Pathway: Teichoic acid biosynthesis - Panacibacter ginsenosidivorans
KEGG pathway pgin00552
Organism: Panacibacter ginsenosidivorans (Prokaryotes > Bacteria > Bacteroidota > Panacibacter)
The steps and any description are KEGG's general ones. This genome's genes are matched to them by orthology.
Class: Metabolism > Glycan biosynthesis and metabolism

[Reactions]
- di-trans,poly-cis-Undecaprenyl diphosphate => di-trans,poly-cis-Undecaprenyl phosphate. di-trans,poly-cis-Undecaprenyl diphosphate + H2O <=> di-trans,poly-cis-Undecaprenyl phosphate + Orthophosphate (R05627, EC 3.6.1.27). Catalysed by undecaprenyl-diphosphatase: FRZ67_16395.
- UDP-N-acetyl-D-glucosamine + di-trans,poly-cis-Undecaprenyl phosphate => N-Acetyl-alpha-D-glucosaminyl-diphospho-ditrans,octacis-undecaprenol. UDP-N-acetyl-D-glucosamine + di-trans,poly-cis-Undecaprenyl phosphate <=> N-Acetyl-alpha-D-glucosaminyl-diphospho-ditrans,octacis-undecaprenol + UMP (R12859, EC 2.7.8.33). Catalysed by UDP-GlcNAc:undecaprenyl-phosphate/decaprenyl-phosphate GlcNAc-1-phosphate transferase: FRZ67_12505.
